Prephenate biosynthesis in Arenimonas composti TR7-09 = DSM 18010

Class: Metabolic intermediate biosynthesis. Proteins placed by automatic annotation (unreviewed entries).

Sub-pathway: prephenate from chorismate
Step 1 of 1: chorismate mutase (EC 5.4.99.5); prephenate dehydratase (EC 4.2.1.51). Genes: P873_02275 (A0A091AY68)
  chorismate = prephenate [RHEA:13897]
  prephenate + H(+) = 3-phenylpyruvate + CO2 + H2O [RHEA:21648]
